LPS core biosynthesis in Inhella crocodyli

Class: Bacterial outer membrane biogenesis. Proteins placed by automatic annotation (unreviewed entries).

Member: lipid IVA 3-deoxy-D-manno-octulosonic acid transferase (EC 2.4.99.12). Genes: EOD73_03255 (A0A437LU40)
  lipid IVA (E. coli) + CMP-3-deoxy-beta-D-manno-octulosonate = alpha-Kdo-(2->6)-lipid IVA (E. coli) + CMP + H(+) [RHEA:28066]
